Organism: Chara braunii
Source: MapMan bin assignment (PLAZA 5.0)

Auxiliary factor (2):
CBR_g23403, CBR_g40148

MCM8-9 auxiliary complex (1):
CBR_g50446

CDC45-recruitment factor (1):
CBR_g870

Replicated checkpoint protein (2):
CBR_g16825, CBR_g29774

GINS fork maintenance complex (4):
CBR_g20274 CBR_g34308 CBR_g38120 CBR_g83733

MapMan bin: Cell cycle organisation > DNA replication > initiation
Identifier: 13.2.2
Parent bin: Cell cycle organisation > DNA replication
Child terms with annotated genes: Cell cycle organisation > DNA replication > initiation > auxiliary factor (CDC45) (2); Cell cycle organisation > DNA replication > initiation > MCM8-9 auxiliary complex (1); Cell cycle organisation > DNA replication > initiation > CDC45-recruitment factor (MCM10) (1); Cell cycle organisation > DNA replication > initiation > replicated DNA checkpoint protein (TopBP1) (2); Cell cycle organisation > DNA replication > initiation > GINS DNA replication fork maintenance complex (4)
